Penicillin and cephalosporin biosynthesis - Dactylosporangium fulvum
KEGG pathway dfu00311
Organism: Dactylosporangium fulvum (Prokaryotes > Bacteria > Actinomycetota > Dactylosporangium)
Projected from a reference pathway through KEGG orthologs, so not all of it need apply to this organism.
Class: Metabolism > Biosynthesis of other secondary metabolites

Reactions
Isopenicillin N <=> Penicillin N (R04147, EC 5.1.1.17). Catalysed by isopenicillin-N epimerase: Dfulv_07810.
Cephalosporin C => Deacetylcephalosporin C. Cephalosporin C + H2O <=> Deacetylcephalosporin C + Acetate (R03062, EC 3.1.1.41). Catalysed by cephalosporin-C deacetylase: Dfulv_33990, Dfulv_42730.
Cephalosporin C => (7R)-7-(5-Carboxy-5-oxopentanoyl)aminocephalosporinate. Cephalosporin C + H2O + Oxygen <=> (7R)-7-(5-Carboxy-5-oxopentanoyl)aminocephalosporinate + Ammonia + Hydrogen peroxide (R07400, EC 1.4.3.3). Catalysed by D-amino-acid oxidase: Dfulv_00805, Dfulv_07435.
Penicillin => Penicilloic acid. Penicillin + H2O <=> Penicilloic acid (R06363, EC 3.5.2.6). Catalysed by beta-lactamase class A: Dfulv_12930.
